Selenocompound metabolism - Xanthomonas sontii
KEGG pathway xso00450
Organism: Xanthomonas sontii (Prokaryotes > Bacteria > other Gammaproteobacteria > Xanthomonas)
The steps and any description are KEGG's general ones. This genome's genes are matched to them by orthology.
Only part of this genome's gene assignments is listed here.
Class: Metabolism > Metabolism of other amino acids

Reactions
  Selenate => Adenylyl selenate. ATP + Selenate <=> Diphosphate + Adenylyl selenate (R04929, EC 2.7.7.4). Catalysed by bifunctional enzyme CysN/CysC: cysN (RAB70_08855); sulfate adenylyltransferase subunit 2: cysD (RAB70_08850).
  Se-Methyl-L-selenocysteine => Methaneselenol. Se-Methyl-L-selenocysteine + H2O <=> Pyruvate + Ammonia + Methaneselenol (R09366, EC 4.4.1.1). Catalysed by cystathionine gamma-lyase: RAB70_00245.
  Selenohomocysteine => L-Selenomethionine. Selenohomocysteine + 5-Methyltetrahydropteroyltri-L-glutamate <=> L-Selenomethionine + Tetrahydropteroyltri-L-glutamate (R09365, EC 2.1.1.14). Catalysed by 5-methyltetrahydropteroyltriglutamate--homocysteine methyltransferase: metE (RAB70_02070).
  L-Selenomethionine => Methaneselenol. L-Selenomethionine + H2O <=> Methaneselenol + Ammonia + 2-Oxobutanoate (R04770, EC 4.4.1.1). Catalysed by cystathionine gamma-lyase: RAB70_00245.
  L-Selenomethionine => Selenomethionyl-tRNA(Met). ATP + L-Selenomethionine + tRNA(Met) <=> AMP + Diphosphate + Selenomethionyl-tRNA(Met) (R04773, EC 6.1.1.10). Catalysed by methionyl-tRNA synthetase: metG (RAB70_18025).
  Selenite => Hydrogen selenide. Hydrogen selenide + 3 NADP+ + 3 H2O <=> Selenite + 3 NADPH + 5 H+ (R03596, EC 1.8.1.9). Catalysed by thioredoxin reductase (NADPH): trxB (RAB70_13805).
  Methylselenic acid => Methaneselenol. 2 NADPH + 2 H+ + Methylselenic acid <=> 2 NADP+ + 2 H2O + Methaneselenol (R09372, EC 1.8.1.9). Catalysed by thioredoxin reductase (NADPH): trxB.
